Inorganic Ion Transport and Metabolism in Thermus brockianus GE 1
Subsystem of EMBL GEMs Thermus brockianus GE 1, a genome-scale metabolic model of Thermus brockianus GE 1. It holds 39 reactions and 20 genes.
The model file names no subsystems; reactions are grouped by the subsystem or pathway that their identifiers have in BiGG, VMH, KEGG or MetaCyc, so a group may be only a fragment of its pathway.

reaction | equation | compartment | EC | gene rule | PMID
Calcium / sodium antiporter (1:1) | Calcium [cytosol] + Sodium [periplasm] <=> Sodium [cytosol] + Calcium [periplasm] | several | - | WP_038030139.1 | -
Cuprous Oxidase (Cu+1) | 4 Cu+ + 4 H+ + O2 => 4 Cu2+ + 2 H2O | periplasm | 1.16.3 | WP_071678142.1 | -
Copper transport in via permease (no H+) | Cu2+ [periplasm] => Cu2+ [cytosol] | several | - | WP_071676896.1 | -
Copper (Cu+2) ABC transporter (periplasm) | ATP [cytosol] + Cu2+ [cytosol] + H2O [cytosol] => ADP [cytosol] + H+ [cytosol] + Phosphate [cytosol] + Cu2+ [periplasm] | several | 3.6.3.4 | WP_071676407.1 or WP_071677110.1 | -
FMNH2-dependent monooxygenase (methanesulfonate) | Reduced FMN + Methanesulfonate + O2 => Formaldehyde + FMN + H+ + H2O + Sulfite | cytosol | 1.14.14.5 | - | -
Fe-enterobactin transport via ABC system (periplasm) | ATP [cytosol] + H2O [cytosol] + Fe-enterobactin [periplasm] => ADP [cytosol] + Fe-enterobactin [cytosol] + H+ [cytosol] + Phosphate [cytosol] | several | 3.6.3.34 | - | -
Fe-enterobactin reduction (Fe(III)-unloading) | 2 Fe-enterobactin + Reduced FMN => 2 Enterochelin + 2 Fe2+ + FMN + 2 H+ | cytosol | - | - | -
Iron (Fe+2) transport out via proton antiport (periplasm) | Fe2+ [cytosol] + H+ [periplasm] => H+ [cytosol] + Fe2+ [periplasm] | several | - | WP_071676330.1 | -
Iron (II) transport via ABC system (periplasm) | ATP [cytosol] + H2O [cytosol] + Fe2+ [periplasm] => ADP [cytosol] + Fe2+ [cytosol] + H+ [cytosol] + Phosphate [cytosol] | several | - | WP_028492840.1 or WP_071676463.1 | -
Iron (II) transport in via proton symport (periplasm) | Fe2+ [periplasm] + H+ [periplasm] => Fe2+ [cytosol] + H+ [cytosol] | several | - | WP_071678166.1 | -
Iron (+2) transport in via permease (no H+) | Fe2+ [periplasm] => Fe2+ [cytosol] | several | - | WP_071676896.1 | -
Ferroxidase | 4 Fe2+ + 4 H+ + O2 => 4 Fe3+ + 2 H2O | periplasm | 1.16.3.1 | WP_071678142.1 | -
Enterochelin transport (secretion periplasm) | Enterochelin [periplasm] + H+ [periplasm] => H+ [cytosol] + Enterochelin [extracellular space] | several | - | - | -
Mercury (Hg+2) ABC transporter (periplasm) | ATP [cytosol] + H2O [cytosol] + Hg2+ [cytosol] => ADP [cytosol] + H+ [cytosol] + Phosphate [cytosol] + Hg2+ [periplasm] | several | - | WP_071676407.1 | -
Mercury (Hg+2) transport out via proton antiport (periplasm) | Hg2+ [cytosol] + H+ [periplasm] => H+ [cytosol] + Hg2+ [periplasm] | several | - | WP_071676330.1 | -
Magnesium (Mg+2) transport in/out via proton antiport (periplasm) | 2 H+ [cytosol] + Magnesium [periplasm] <=> Magnesium [cytosol] + 2 H+ [periplasm] | several | - | - | -
Magnesium (Mg+2) ABC transporter (ubtake, periplasm) | ATP [cytosol] + H2O [cytosol] + Magnesium [periplasm] => ADP [cytosol] + H+ [cytosol] + Magnesium [cytosol] + Phosphate [cytosol] | several | 3.6.3.2 | WP_071676301.1 | -
Molybdate transport via ABC system (periplasm) | ATP [cytosol] + H2O [cytosol] + Molybdate [periplasm] => ADP [cytosol] + H+ [cytosol] + Molybdate [cytosol] + Phosphate [cytosol] | several | 3.6.3.29 | WP_071676399.1 and WP_071677889.1 | -
Sodium proton antiporter (H:NA is 2) (periplasm) | Sodium [cytosol] + 2 H+ [periplasm] => 2 H+ [cytosol] + Sodium [periplasm] | several | - | WP_038032361.1 | -
Sodium transport out via proton antiport (cytoplasm to periplasm) | Sodium [cytosol] + H+ [periplasm] => H+ [cytosol] + Sodium [periplasm] | several | - | WP_039456492.1 | -
Ammonia reversible transport (periplasm) | Ammonium [periplasm] <=> Ammonium [cytosol] | several | - | none (spontaneous) | -
Nickle (Ni+2) ABC transporter (periplasm) | ATP [cytosol] + H2O [cytosol] + Nickel [cytosol] => ADP [cytosol] + H+ [cytosol] + Phosphate [cytosol] + Nickel [periplasm] | several | 3.6.3.24 | WP_071676407.1 | -
Nickle (Ni+2) transport out via proton antiport (periplasm) | Nickel [cytosol] + H+ [periplasm] => H+ [cytosol] + Nickel [periplasm] | several | - | WP_071676330.1 | -
Nitrate transport in via nitrite antiport (periplasm) | Nitrite [cytosol] + Nitrate [periplasm] => Nitrate [cytosol] + Nitrite [periplasm] | several | - | WP_071676454.1 | -
O2 transport via diffusion (periplasm) | O2 [periplasm] <=> O2 [cytosol] | several | - | none (spontaneous) | -
Cadmium (Cd+2) ABC transporter (periplasm) | ATP [cytosol] + Cadmium [cytosol] + H2O [cytosol] => ADP [cytosol] + H+ [cytosol] + Phosphate [cytosol] + Cadmium [periplasm] | several | 3.6.3.46 | WP_071676407.1 | -
Cadmium (+2) transport in via permease (no H+) | Cadmium [periplasm] => Cadmium [cytosol] | several | - | WP_071676896.1 | -
Cadmium (Cd+2) transport out via proton antiport (periplasm) | Cadmium [cytosol] + H+ [periplasm] => H+ [cytosol] + Cadmium [periplasm] | several | - | WP_071676330.1 | -
Cobalt (Co+2) ABC transporter (periplasm) | ATP [cytosol] + Co2+ [cytosol] + H2O [cytosol] => ADP [cytosol] + H+ [cytosol] + Phosphate [cytosol] + Co2+ [periplasm] | several | - | WP_071676407.1 | -
Cobalt transport in via permease (no H+) | Co2+ [periplasm] => Co2+ [cytosol] | several | - | WP_071676896.1 | -
Cobalt (Co+2) transport out via proton antiport (periplasm) | Co2+ [cytosol] + H+ [periplasm] => H+ [cytosol] + Co2+ [periplasm] | several | - | WP_071676330.1 | -
Potassium transport in via proton symport (periplasm) | H+ [periplasm] + Potassium [periplasm] => H+ [cytosol] + Potassium [cytosol] | several | - | WP_071677704.1 | -
Potassium transport out via proton antiport (periplasm) | Potassium [cytosol] + H+ [periplasm] => H+ [cytosol] + Potassium [periplasm] | several | - | WP_071677641.1 | -
Manganese (Mn+2) transport out via proton antiport (periplasm) | Mn2+ [cytosol] + H+ [periplasm] => H+ [cytosol] + Mn2+ [periplasm] | several | - | WP_071676330.1 | -
Manganese transport in via permease (no H+) | Mn2+ [periplasm] => Mn2+ [cytosol] | several | - | WP_071676896.1 | -
Zinc (Zn+2) ABC transporter, efflux (periplasm) | ATP [cytosol] + H2O [cytosol] + Zinc [cytosol] => ADP [cytosol] + H+ [cytosol] + Phosphate [cytosol] + Zinc [periplasm] | several | 3.6.3.5 | WP_071676407.1 | -
Zinc transport in via permease (no H+) | Zinc [periplasm] => Zinc [cytosol] | several | - | WP_071676896.1 | -
Zinc (Zn+2) transport out via proton antiport (periplasm) | Zinc [cytosol] + H+ [periplasm] => H+ [cytosol] + Zinc [periplasm] | several | - | WP_071676330.1 | -
Zinc (Zn+2) transport via ABC system (periplasm) | ATP [cytosol] + H2O [cytosol] + Zinc [periplasm] => ADP [cytosol] + H+ [cytosol] + Phosphate [cytosol] + Zinc [cytosol] | several | 3.6.3.5 | WP_071676161.1 and WP_071677517.1 and WP_071677518.1 | -